MapMan bin: Cell cycle organisation > DNA replication > telomere replication > telomere integrity maintenance complex > component CTC1
Species: Cardamine hirsuta
Database: MapMan bin assignment (PLAZA 5.0)
Identifier: 13.2.5.2.3
Parent bin: Cell cycle organisation > DNA replication > telomere replication > telomere integrity maintenance complex

Genes assigned to this bin (1):
- CARHR260630
